L-valine biosynthesis in Halorubrum salipaludis

Class: Amino-acid biosynthesis. Proteins placed by automatic annotation (unreviewed entries).

Sub-pathway: L-valine from pyruvate
Step 1 of 4: acetolactate synthase (EC 2.2.1.6). Genes: ilvB (CK500_07075, A0A2A2FGV7)
  2 pyruvate + H(+) = (2S)-2-acetolactate + CO2 [RHEA:25249]
Step 2 of 4: ketol-acid reductoisomerase (NADP(+)) (EC 1.1.1.86); ketol-acid reductoisomerase [NAD(P)(+)] (EC 1.1.1.383); ketol-acid reductoisomerase (NAD(+)) (EC 1.1.1.382). Genes: ilvC (CK500_07085, A0A2A2FH58)
  (2R)-2,3-dihydroxy-3-methylbutanoate + NADP(+) = (2S)-2-acetolactate + NADPH + H(+) [RHEA:22068]
  (2R,3R)-2,3-dihydroxy-3-methylpentanoate + NADP(+) = (S)-2-ethyl-2-hydroxy-3-oxobutanoate + NADPH + H(+) [RHEA:13493]
  (2R)-2,3-dihydroxy-3-methylbutanoate + NAD(+) = (2S)-2-acetolactate + NADH + H(+) [RHEA:30627]
Step 3 of 4: dihydroxy-acid dehydratase (EC 4.2.1.9). Genes: ilvD (CK500_04740, A0A2A2FH51)
  (2R)-2,3-dihydroxy-3-methylbutanoate = 3-methyl-2-oxobutanoate + H2O [RHEA:24809]
  (2R,3R)-2,3-dihydroxy-3-methylpentanoate = (S)-3-methyl-2-oxopentanoate + H2O [RHEA:27694]
Step 4 of 4: branched-chain-amino-acid transaminase (EC 2.6.1.42). Genes: ilvE (CK500_01110, A0A2A2FK28)
  L-valine + 2-oxoglutarate = 3-methyl-2-oxobutanoate + L-glutamate [RHEA:24813]
  L-isoleucine + 2-oxoglutarate = (S)-3-methyl-2-oxopentanoate + L-glutamate [RHEA:24801]
  L-leucine + 2-oxoglutarate = 4-methyl-2-oxopentanoate + L-glutamate [RHEA:18321]

Not placed at a step:
Other members. Genes: CK500_07080 (A0A2A2FHX2)
